Organism: Chenopodium quinoa
Source: MapMan bin assignment (PLAZA 5.0)

Genes assigned to this bin (3):
- LOC110732187 (SNF1-related protein kinase catalytic subunit alpha KIN10-like)
- AUR62000535
- AUR62032355

MapMan bin: Multi-process regulation > SnRK1-kinase regulatory system > SnRK1 protein kinase complex > catalytic subunit alpha
Identifier: 27.3.1.1
Parent bin: Multi-process regulation > SnRK1-kinase regulatory system > SnRK1 protein kinase complex
